Malonyl-CoA biosynthesis in Sphingomonas sabuli

Class: Lipid metabolism. Proteins placed by automatic annotation (unreviewed entries).

Sub-pathway: malonyl-CoA from acetyl-CoA
Step 1 of 1: biotin carboxylase (EC 6.3.4.14). Genes: accC (H8M03_12120, A0A7G9L271)
  N(6)-biotinyl-L-lysyl-[protein] + hydrogencarbonate + ATP = N(6)-carboxybiotinyl-L-lysyl-[protein] + ADP + phosphate + H(+) [RHEA:13501]
Step 1 of 1: acetyl-CoA carboxytransferase (EC 2.1.3.15). Genes: accA (H8M03_11870, A0A7G9L229), accD (H8M03_01980, A0A7G9L3F3)
  N(6)-carboxybiotinyl-L-lysyl-[protein] + acetyl-CoA = N(6)-biotinyl-L-lysyl-[protein] + malonyl-CoA [RHEA:54728]
